Urea cycle in Catenaria anguillulae PL171

Class: Nitrogen metabolism. Proteins placed by automatic annotation (unreviewed entries).

Sub-pathway: L-ornithine and urea from L-arginine
Step 1 of 1: arginase (EC 3.5.3.1). Genes: BCR44DRAFT_1423018 (A0A1Y2I7N6)
  L-arginine + H2O = urea + L-ornithine [RHEA:20569]
